# Starch and sucrose metabolism - Pseudoxanthomonas sp. SE1
KEGG pathway psse00500
Organism: Pseudoxanthomonas sp. SE1 (Prokaryotes > Bacteria > other Gammaproteobacteria > Pseudoxanthomonas)
Projected from a reference pathway through KEGG orthologs, so not all of it need apply to this organism.
Only part of this genome's gene assignments is listed here.
Class: Metabolism > Carbohydrate metabolism

Reactions:
D-Glucose 1-phosphate => UDP-glucose. UTP + D-Glucose 1-phosphate <=> Diphosphate + UDP-glucose (R00289, EC 2.7.7.9). Catalysed by UTP--glucose-1-phosphate uridylyltransferase: galU (OY559_10840).
D-Glucose 1-phosphate <=> D-Glucose 6-phosphate (R08639, EC 5.4.2.2). Catalysed by phosphomannomutase / phosphoglucomutase: OY559_01925.
D-Glucose => D-Glucose 6-phosphate. ATP + D-Glucose <=> ADP + D-Glucose 6-phosphate (R00299, EC 2.7.1.2). Catalysed by glucokinase: OY559_01185, OY559_10540, glk (OY559_11745), OY559_17560.
beta-D-Glucose 1-phosphate <=> D-Glucose 6-phosphate (R11310, EC 5.4.2.6). Catalysed by beta-phosphoglucomutase: pgmB (OY559_18245).
D-Glucose 6-phosphate <=> D-Fructose 6-phosphate (R00771, EC 5.3.1.9). Catalysed by glucose-6-phosphate isomerase: pgi (OY559_12920).
Cellobiose => D-Glucose. Cellobiose + H2O <=> 2 D-Glucose (R00306, EC 3.2.1.21). Catalysed by beta-glucosidase: OY559_05125, OY559_09765, bglX (OY559_11805), OY559_15525, OY559_17795.
Cellodextrin => Cellobiose + D-Glucose. Cellodextrin + (n-2) H2O <=> (n-2) D-Glucose + Cellobiose (R02887, EC 3.2.1.21). Catalysed by beta-glucosidase: OY559_05125, OY559_09765, bglX, OY559_15525, OY559_17795.
Maltose => D-Glucose. Maltose + H2O <=> 2 D-Glucose (R00028, EC 3.2.1.20). Catalysed by alpha-glucosidase: OY559_04835, OY559_07870.
Sucrose => D-Glucose + D-Fructose. Sucrose + H2O <=> D-Fructose + D-Glucose (R00801, EC 3.2.1.20). Catalysed by alpha-glucosidase: OY559_04835, OY559_07870.
D-Fructose => D-Fructose 6-phosphate. ATP + D-Fructose <=> ADP + D-Fructose 6-phosphate (R00760, EC 2.7.1.4). Catalysed by fructokinase: OY559_17505.
beta-D-Glucoside => D-Glucose. beta-D-Glucoside + H2O <=> D-Glucose + ROH (R03527, EC 3.2.1.21). Catalysed by beta-glucosidase: OY559_05125, OY559_09765, bglX, OY559_15525, OY559_17795.
